Flagellar assembly - Persicobacter psychrovividus
KEGG pathway ppsv02040
Organism: Persicobacter psychrovividus (Prokaryotes > Bacteria > Bacteroidota > Persicobacter)
Derived from the reference map by orthology, which does not show that the pathway is active here.
Class: Cellular Processes > Cell motility

[Genes]
PEPS_09700: RNA polymerase sigma factor RpoD [K03086]
rpoN (PEPS_26430): RNA polymerase sigma-54 factor [K03092]
